Organism: Sagittula marina. Proteins placed by automatic annotation (unreviewed entries).

Member: acyl phosphate:glycerol-3-phosphate acyltransferase (EC 2.3.1.275). Genes: plsY (GGQ68_000591, A0A7W6DJA0)
  an acyl phosphate + sn-glycerol 3-phosphate = a 1-acyl-sn-glycero-3-phosphate + phosphate [RHEA:34075]
Member: phosphate acyltransferase (EC 2.3.1.274). Genes: plsX (GGQ68_003983, A0A7W6DR16)
  a fatty acyl-[ACP] + phosphate = an acyl phosphate + holo-[ACP] [RHEA:42292]

Pathway: phospholipid metabolism (lipid metabolism) in Sagittula marina.
